A KEGG organism pathway
Organism: Methylocaldum gracile subsp. desertum (Prokaryotes > Bacteria > other Gammaproteobacteria > Methylocaldum)
Projected from a reference pathway through KEGG orthologs, so not all of it need apply to this organism.
Only part of this genome's gene assignments is listed here.

## Reactions
  Malonyl-[acp] methyl ester => 3-Ketoglutaryl-[acp] methyl ester. Malonyl-[acp] methyl ester + Malonyl-[acyl-carrier protein] <=> 3-Ketoglutaryl-[acp] methyl ester + CO2 + Acyl-carrier protein (R10115, EC 2.3.1.179, 2.3.1.41). Catalysed by 3-oxoacyl-[acyl-carrier-protein] synthase I: fabB (ACR2R6_18840); 3-oxoacyl-[acyl-carrier-protein] synthase II: fabF (ACR2R6_00110).
  Glutaryl-[acp] methyl ester => 3-Ketopimeloyl-[acp] methyl ester. Glutaryl-[acp] methyl ester + Malonyl-[acyl-carrier protein] <=> 3-Ketopimeloyl-[acp] methyl ester + CO2 + Acyl-carrier protein (R10119, EC 2.3.1.179, 2.3.1.41). Catalysed by 3-oxoacyl-[acyl-carrier-protein] synthase I: fabB; 3-oxoacyl-[acyl-carrier-protein] synthase II: fabF.

Name of this pathway: Biotin metabolism - Methylocaldum gracile subsp. desertum
KEGG pathway mgrd00780
Class: Metabolism > Metabolism of cofactors and vitamins

Biotin (vitamin H or vitamin B7) is the essential cofactor of biotin-dependent carboxylases, such as pyruvate carboxylase and acetyl-CoA carboxylase. Mammals cannot synthesize biotin, while in bacteria, fungi, and plants it is synthesized from pimelate thioester through different pathways. In E. coli and many organisms, pimelate thioester is derived from malonyl-ACP. The pathway starts with the methylation to malonyl-ACP methyl ester, followed by the fatty acid chain elongation cycle to form pimeloyl-ACP methyl ester, which is then demethylated to form pimeloyl-ACP. Pimeloyl-ACP is converted to biotin through the final four steps in the biotin bicyclic ring assembly, which are conserved among biotin-producing organisms. In B. subtilis, biotin is derived from pimeloyl-ACP formed by oxidative cleavage of long-chain acyl-ACPs. Some bacteria synthesize biotin from pimeloyl-CoA derived from pimelate. Biotin is covalently attached to biotin-dependent carboxylase by biotin protein ligase, also known as holocarboxylase synthase in mammals, to form an active holocarboxylase. After degradation of the biotinylated carboxylase into biocytin, it is further degraded by biotinidase to release free biotin, which is recycled in holocarboxylase synthesis. Biotin is catabolized by beta-oxidation of the valeric acid side chain or oxidation of sulfur in the heterocyclic ring.
